S-adenosyl-L-methionine biosynthesis in Patagioenas fasciata monilis

Class: Amino-acid biosynthesis. Proteins placed by automatic annotation (unreviewed entries).

Sub-pathway: S-adenosyl-L-methionine from L-methionine
Step 1 of 1: methionine adenosyltransferase (EC 2.5.1.6). Genes: MAT1A (AV530_015986, A0A1V4KJL1), AV530_001494 (A0A1V4KQX3)
  L-methionine + ATP + H2O = S-adenosyl-L-methionine + phosphate + diphosphate [RHEA:21080]

Not placed at a step:
Other members. Genes: MAT2B (AV530_008238, A0A1V4KUT4)
